MapMan bin: Coenzyme metabolism > phylloquinone biosynthesis > 1,4-dihydroxy-2-naphthoyl-CoA synthase (MenB/DHNS)
Species: Daucus carota
Database: MapMan bin assignment (PLAZA 5.0)
Identifier: 7.14.5
Parent bin: Coenzyme metabolism > phylloquinone biosynthesis

Genes assigned to this bin (1):
- DCAR_024454
